Organism: Myxococcus xanthus DK 1622, genome GCF_000012685.1 (Myxococcota); 7 of 8 orthologous groups of one pathway present.

- CysN, Sulfate adenylyltransferase large subunit (COG2895; EC 2.7.7.4): MXAN_RS11290 (WP_011552411.1, 570 aa)
- CysC, Adenylylsulfate kinase (COG0529; EC 2.7.1.25): MXAN_RS16905 (WP_011553518.1, 185 aa), MXAN_RS19760 (WP_011554071.1, 257 aa)
- CysH, Phosphoadenylyl sulfate (PAPS) reductase (COG0175; EC 1.8.4.8): MXAN_RS11295 (WP_011552412.1, 305 aa), MXAN_RS11310 (WP_011552415.1, 240 aa)
- CysJ, Sulfite reductase alpha subunit (flavoprotein) (COG0369; EC 1.8.1.2): MXAN_RS11285 (WP_011552410.1, 608 aa)
- CysI, Sulfite reductase beta subunit (hemoprotein) (COG0155; EC 1.8.1.2): MXAN_RS11280 (WP_011552409.1, 562 aa)
- CysE, Serine acetyltransferase (COG1045; EC 2.3.1.30): MXAN_RS07640 (WP_011551683.1, 281 aa), MXAN_RS15795 (WP_043613256.1, 172 aa), MXAN_RS36005 (WP_020478618.1, 185 aa)
- CysK, Cysteine synthase (COG0031; EC 2.5.1.47): MXAN_RS04770 (WP_011551113.1, 321 aa), MXAN_RS07635 (WP_011551682.1, 306 aa), MXAN_RS09895 (WP_011552125.1, 455 aa), MXAN_RS13475 (WP_216608866.1, 248 aa), MXAN_RS20250 (WP_011554174.1, 330 aa)
Not found in this genome: MET3 (COG2046)

Pathway or system: Cysteine biosynthesis.
